Peptidoglycan biosynthesis in Paraburkholderia tuberum

Class: Cell wall biogenesis. Proteins placed by automatic annotation (unreviewed entries).

Member: D-alanine--D-alanine ligase (EC 6.3.2.4). Genes: ddl (SAMN05445850_1127, A0A1H1C733), ddl (SAMN05445850_6188, A0A1H1K1V7)
  2 D-alanine + ATP = D-alanyl-D-alanine + ADP + phosphate + H(+) [RHEA:11224]
Member: UDP-N-acetylmuramate dehydrogenase (EC 1.3.1.98). Genes: murB (SAMN05445850_0853, A0A1H1BH30)
  UDP-N-acetyl-alpha-D-muramate + NADP(+) = UDP-N-acetyl-3-O-(1-carboxyvinyl)-alpha-D-glucosamine + NADPH + H(+) [RHEA:12248]
Member: glutamate racemase (EC 5.1.1.3). Genes: murI (SAMN05445850_2684, A0A1H1G2K3)
  L-glutamate = D-glutamate [RHEA:12813]
Member: UDP-N-acetylmuramoyl-L-alanine--D-glutamate ligase (EC 6.3.2.9). Genes: murD (SAMN05445850_1131, A0A1H1C788)
  UDP-N-acetyl-alpha-D-muramoyl-L-alanine + D-glutamate + ATP = UDP-N-acetyl-alpha-D-muramoyl-L-alanyl-D-glutamate + ADP + phosphate + H(+) [RHEA:16429]
Member: UDP-N-acetylglucosamine 1-carboxyvinyltransferase (EC 2.5.1.7). Genes: murA (SAMN05445850_1249, A0A1H1CHI3)
  phosphoenolpyruvate + UDP-N-acetyl-alpha-D-glucosamine = UDP-N-acetyl-3-O-(1-carboxyvinyl)-alpha-D-glucosamine + phosphate [RHEA:18681]
Member: UDP-N-acetylmuramate--L-alanine ligase (EC 6.3.2.8). Genes: murC (SAMN05445850_1128, A0A1H1C7A3)
  UDP-N-acetyl-alpha-D-muramate + L-alanine + ATP = UDP-N-acetyl-alpha-D-muramoyl-L-alanine + ADP + phosphate + H(+) [RHEA:23372]
Member: UDP-N-acetylmuramoyl-L-alanyl-D-glutamate--2,6-diaminopimelate ligase (EC 6.3.2.13). Genes: murE (SAMN05445850_1134, A0A1H1C944)
  UDP-N-acetyl-alpha-D-muramoyl-L-alanyl-D-glutamate + meso-2,6-diaminopimelate + ATP = UDP-N-acetyl-alpha-D-muramoyl-L-alanyl-gamma-D-glutamyl-meso-2,6-diaminopimelate + ADP + phosphate + H(+) [RHEA:23676]
Member: peptidoglycan glycosyltransferase (EC 2.4.99.28). Genes: mtgA (SAMN05445850_1073, A0A1H1C2C6), ftsW (SAMN05445850_1130, A0A1H1C7L3), SAMN05445850_1287 (A0A1H1CL02), mrdB (SAMN05445850_1401, A0A1H1CVF8), SAMN05445850_3417 (A0A1H1HBB6), SAMN05445850_3698 (A0A1H1HM33), SAMN05445850_4459 (A0A1H1J9Z9)
  [GlcNAc-(1->4)-Mur2Ac(oyl-L-Ala-gamma-D-Glu-L-Lys-D-Ala-D-Ala)](n)-di-trans,octa-cis-undecaprenyl diphosphate + beta-D-GlcNAc-(1->4)-Mur2Ac(oyl-L-Ala-gamma-D-Glu-L-Lys-D-Ala-D-Ala)-di-trans,octa-cis-undecaprenyl diphosphate = [GlcNAc-(1->4)-Mur2Ac(oyl-L-Ala-gamma-D-Glu-L-Lys-D-Ala-D-Ala)](n+1)-di-trans,octa-cis-undecaprenyl diphosphate + di-trans,octa-cis-undecaprenyl diphosphate + H(+) [RHEA:23708]
Member: UDP-N-acetylmuramoyl-tripeptide--D-alanyl-D-alanine ligase (EC 6.3.2.10). Genes: murF (SAMN05445850_1133, A0A1H1C7E5)
  D-alanyl-D-alanine + UDP-N-acetyl-alpha-D-muramoyl-L-alanyl-gamma-D-glutamyl-meso-2,6-diaminopimelate + ATP = UDP-N-acetyl-alpha-D-muramoyl-L-alanyl-gamma-D-glutamyl-meso-2,6-diaminopimeloyl-D-alanyl-D-alanine + ADP + phosphate + H(+) [RHEA:28374]
Member: phospho-N-acetylmuramoyl-pentapeptide-transferase (EC 2.7.8.13). Genes: mraY (SAMN05445850_1132, A0A1H1C7G6)
  UDP-N-acetyl-alpha-D-muramoyl-L-alanyl-gamma-D-glutamyl-meso-2,6-diaminopimeloyl-D-alanyl-D-alanine + di-trans,octa-cis-undecaprenyl phosphate = di-trans,octa-cis-undecaprenyl diphospho-N-acetyl-alpha-D-muramoyl-L-alanyl-D-glutamyl-meso-2,6-diaminopimeloyl-D-alanyl-D-alanine + UMP [RHEA:28386]
Member: undecaprenyldiphospho-muramoylpentapeptide beta-N-acetylglucosaminyltransferase (EC 2.4.1.227). Genes: murG (SAMN05445850_1129, A0A1H1C789)
  di-trans,octa-cis-undecaprenyl diphospho-N-acetyl-alpha-D-muramoyl-L-alanyl-D-glutamyl-meso-2,6-diaminopimeloyl-D-alanyl-D-alanine + UDP-N-acetyl-alpha-D-glucosamine = di-trans,octa-cis-undecaprenyl diphospho-[N-acetyl-alpha-D-glucosaminyl-(1->4)]-N-acetyl-alpha-D-muramoyl-L-alanyl-D-glutamyl-meso-2,6-diaminopimeloyl-D-alanyl-D-alanine + UDP + H(+) [RHEA:31227]
Other members. Genes: murJ (SAMN05445850_0846, A0A1H1BGF2), ftsI (SAMN05445850_1135, A0A1H1C7P1), mrdA (SAMN05445850_1400, A0A1H1CVA4), SAMN05445850_1874 (A0A1H1E313), ftsI (SAMN05445850_2830, A0A1H1GCV8), ftsI (SAMN05445850_5997, A0A1H1JYE3)
